Organism: Polaribacter porphyrae. Proteins placed by automatic annotation (unreviewed entries).

Sub-pathway: heme O from protoheme
Step 1 of 1: heme o synthase (EC 2.5.1.141). Genes: ctaB (BTO18_10070, A0A2S7WPW7)
  heme b + (2E,6E)-farnesyl diphosphate + H2O = Fe(II)-heme o + diphosphate [RHEA:28070]

Pathway: heme O biosynthesis (porphyrin-containing compound metabolism) in Polaribacter porphyrae.
